LPS core biosynthesis in Cysteiniphilum litorale

Class: Bacterial outer membrane biogenesis. Proteins placed by automatic annotation (unreviewed entries).

Member: lipid IVA 3-deoxy-D-manno-octulosonic acid transferase (EC 2.4.99.12). Genes: kdtA (GCM10010995_13640, A0A8J2Z4J7)
  lipid IVA (E. coli) + CMP-3-deoxy-beta-D-manno-octulosonate = alpha-Kdo-(2->6)-lipid IVA (E. coli) + CMP + H(+) [RHEA:28066]
